Pathway: Two-component system - Turicibacter sp. H121
KEGG pathway tur02020
Organism: Turicibacter sp. H121 (Prokaryotes > Bacteria > other Bacillota > Turicibacter)
The steps and any description are KEGG's general ones. This genome's genes are matched to them by orthology.
Class: Environmental Information Processing > Signal transduction

## Interactions and regulation (reference wiring, genes placed by orthology)
  Orthophosphate is linked to AT726_04820 [phoR] (relation type not given).
  AT726_04820 [phoR] activates AT726_04825 [phoB1] by phosphorylation.
  AT726_04825 [phoB1] induces expression of AT726_01025 [ALP].
  AT726_07925 [vanRC] induces expression of AT726_03310 [vanY]/AT726_07890 [vanY]/AT726_05890 [vanY].
  AT726_08005 [nisK] activates AT726_08000 [nisR] by phosphorylation.
  AT726_08000 [nisR] induces expression of AT726_08005 [nisK] and AT726_08000 [nisR].
  AT726_03775 [yesM] activates AT726_03780 [yesN]/AT726_10225 [yesN] by phosphorylation.

## Genes
  AT726_04820: histidine kinase [K07636; EC 2.7.13.3]
  AT726_04825: two-component system response regulator [K07658]
  AT726_01025: alkaline phosphatase [K01077; EC 3.1.3.1]
  AT726_04815: phosphate ABC transporter substrate-binding protein [K02040]
  AT726_06170: chromosomal replication initiator DnaA [K02313]
  AT726_11295: histidine kinase [K14982; EC 2.7.13.3]
  AT726_07925: PhoB family transcriptional regulator [K18349]
  AT726_03310: D-alanyl-D-alanine carboxypeptidase [K07260; EC 3.4.17.14]
  AT726_07890: hypothetical protein [K07260; EC 3.4.17.14]
  AT726_05890: D-alanyl-D-alanine carboxypeptidase [K07260; EC 3.4.17.14]
  AT726_08005: histidine kinase [K20487; EC 2.7.13.3]
  AT726_08000: two-component system response regulator [K20488]
  AT726_11570: sporulation transcription factor Spo0A [K07699]
  AT726_04960: malate dehydrogenase [K00027; EC 1.1.1.38]
  AT726_08440: accessory regulator [K07813]
  AT726_04975: glutamine synthetase [K01915; EC 6.3.1.2]
  AT726_03775: hypothetical protein [K07718; EC 2.7.13.3]
  AT726_03780: hypothetical protein [K07720]
  AT726_10225: two-component system response regulator [K07720]
  AT726_02465: pectin methylesterase [K01051; EC 3.1.1.11]
